Hydrolases: acting on ester bonds (EC 3.1) in the metabolic network rhea_ASPFU of Aspergillus fumigatus (strain ATCC MYA-4609 / CBS 101355 / FGSC A1100 / Af293) (Neosartorya fumigata)

- ADP-ribose 1''-phosphate phosphatase: ADP-beta-D-ribose + phosphate <=> 2 H(+) + ADP-alpha-D-ribose 1''-phosphate + H2O [generic compartment 1]. Genes: AFUA_1G16556. EC 3.1.3.84
- triacylglycerol lipase: a fatty acid + a diacylglycerol <=> a triacylglycerol + H2O [generic compartment 1]. Genes: atg15. EC 3.1.1.3
- acid phosphatase: an alcohol + phosphate <=> a phosphate monoester + H2O [generic compartment 1]. Genes: AFUA_1G03570. EC 3.1.3.2
- lysophospholipase: a 1-acyl-sn-glycero-3-phosphocholine + H2O <=> a fatty acid + sn-glycerol 3-phosphocholine [generic compartment 1]. Genes: nte1 or plb1 or plb2 or plb3. EC 3.1.1.5
- palmitoyl-protein hydrolase: L-cysteinyl-[protein] + hexadecanoate <=> S-hexadecanoyl-L-cysteinyl-[protein] + H2O [generic compartment 1]. Genes: AFUA_6G02780. EC 3.1.2.22
- protein-serine/threonine phosphatase: O-phospho-L-seryl-[protein] + H2O <=> L-seryl-[protein] + phosphate [generic compartment 1]. Genes: AFUA_5G09360 or PP2C2_ASPFU or ssuA. EC 3.1.3.16
- protein-serine/threonine phosphatase: L-threonyl-[protein] + phosphate <=> O-phospho-L-threonyl-[protein] + H2O [generic compartment 1]. Genes: AFUA_5G09360 or PP2C2_ASPFU or sitA or ssuA. EC 3.1.3.16
- protein phosphatase methylesterase-1: [phosphatase 2A protein]-C-terminal L-leucine + methanol <=> [phosphatase 2A protein]-C-terminal L-leucine methyl ester + H2O [generic compartment 1]. Genes: ppe1. EC 3.1.1.89
- IMP-specific 5'-nucleotidase: IMP + H2O <=> inosine + phosphate [generic compartment 1]. Genes: isn1. EC 3.1.3.99
- multiple inositol-polyphosphate phosphatase: 1D-myo-inositol 1,2-bisphosphate + H2O <=> 1D-myo-inositol 2-phosphate + phosphate [generic compartment 1]. Genes: phyA. EC 3.1.3.62
- 3-phytase: 1D-myo-inositol hexakisphosphate + H2O <=> 1D-myo-inositol 1,2,4,5,6-pentakisphosphate + phosphate [generic compartment 1]. Genes: phyA. EC 3.1.3.8
- multiple inositol-polyphosphate phosphatase: 1D-myo-inositol 1,2,5,6-tetrakisphosphate + phosphate <=> 1D-myo-inositol 1,2,4,5,6-pentakisphosphate + H2O [generic compartment 1]. Genes: phyA. EC 3.1.3.62
- multiple inositol-polyphosphate phosphatase: 1D-myo-inositol 1,2,5,6-tetrakisphosphate + H2O <=> 1D-myo-inositol 1,2,6-trisphosphate + phosphate [generic compartment 1]. Genes: phyA. EC 3.1.3.62
- multiple inositol-polyphosphate phosphatase: 1D-myo-inositol 1,2-bisphosphate + phosphate <=> 1D-myo-inositol 1,2,6-trisphosphate + H2O [generic compartment 1]. Genes: phyA. EC 3.1.3.62
